Anaplerotic Reactions in Mannheimia succiniciproducens MBEL55E
Subsystem of EMBL GEMs Mannheimia succiniciproducens MBEL55E, a genome-scale metabolic model of Mannheimia succiniciproducens MBEL55E. It holds 5 reactions and 6 genes.
The model file names no subsystems; reactions are grouped by the subsystem or pathway that their identifiers have in BiGG, VMH, KEGG or MetaCyc, so a group may be only a fragment of its pathway.

reaction | equation | compartment | EC | gene rule | PMID
Malic enzyme (NADP) | L-Malate + NADP+ -> CO2 + NADPH + Pyruvate | cytosol | 1.1.1.40 | WP_011199572.1 | -
Inorganic diphosphatase | H2O + Diphosphate -> H+ + 2 Phosphate | cytosol | 3.6.1.1 | WP_011199469.1 or WP_011201372.1 or WP_041640097.1 | -
Inorganic triphosphatase | H2O + Inorganic triphosphate -> H+ + Phosphate + Diphosphate | cytosol | 3.6.1.25 | WP_011199469.1 or WP_041640097.1 | -
Phosphoenolpyruvate carboxylase | CO2 + H2O + Phosphoenolpyruvate -> H+ + Oxaloacetate + Phosphate | cytosol | 4.1.1.31 | WP_011200194.1 | -
Phosphoenolpyruvate carboxykinase | ATP + Oxaloacetate -> ADP + CO2 + Phosphoenolpyruvate | cytosol | 4.1.1.49 | WP_011201442.1 | -

Genes: WP_011199572.1, WP_011199469.1, WP_011201372.1, WP_041640097.1, WP_011200194.1, WP_011201442.1